Organism: Glycine max
Source: MapMan bin assignment (MapMan store resource 533)

Genes assigned to this bin (3):
- LOC100814081 (serine/threonine-protein kinase prpf4B)
- LOC100776908 (serine/threonine-protein kinase prpf4B)
- LOC100784523 (serine/threonine-protein kinase prpf4B)

MapMan bin: RNA processing > pre-RNA splicing > spliceosome-associated non-snRNP factor activities > regulatory kinase (PRP4K)
Identifier: 16.1.4.9
Parent bin: RNA processing > pre-RNA splicing > spliceosome-associated non-snRNP factor activities
